Organism: Nocardiopsis mwathae. Proteins placed by automatic annotation (unreviewed entries).

Sub-pathway: L-glutamate from L-proline
Step 1 of 2: proline dehydrogenase (EC 1.5.5.2). Genes: HNR23_003542 (A0A7W9YK20), HNR23_005099 (A0A7X0D9G3)
  L-proline + a quinone = (S)-1-pyrroline-5-carboxylate + a quinol + H(+) [RHEA:23784]
Step 2 of 2: L-glutamate gamma-semialdehyde dehydrogenase (EC 1.2.1.88). Genes: HNR23_000219 (A0A7W9YDM9), HNR23_003543 (A0A7W9YJT7)
  L-glutamate 5-semialdehyde + NAD(+) + H2O = L-glutamate + NADH + 2 H(+) [RHEA:30235]

Pathway: L-proline degradation into L-glutamate (amino-acid degradation) in Nocardiopsis mwathae.
